tRNA modification in Natranaeroarchaeum sulfidigenes AArc-S

Genome GCF_017094485.1 (Euryarchaeota); 34 of 67 orthologous groups present.

- DusA, tRNA-dihydrouridine synthase (COG0042; EC 1.3.1.91): AArcS_RS07260 (WP_238479816.1, 244 aa)
- MiaB, tRNA A37 methylthiotransferase MiaB (COG0621; EC 2.8.4.3): AArcS_RS05445 (WP_238479469.1, 434 aa)
- TsaC, tRNA A37 threonylcarbamoyladenosine synthetase subunit TsaC/SUA5/YrdC (COG0009; EC 2.7.7.87): AArcS_RS15770 (WP_238478374.1, 193 aa)
- TsaD, tRNA A37 threonylcarbamoyltransferase TsaD (COG0533; EC 2.3.1.234): AArcS_RS12405 (WP_238477733.1, 532 aa)
- Bud32, tRNA A37 threonylcarbamoyltransferase component Bud32 (COG3642): AArcS_RS10275 (WP_238477327.1, 273 aa), AArcS_RS12405 (WP_238477733.1, 532 aa)
- Pcc1, tRNA A37 threonylcarbamoyladenosine modification (KEOPS) complex,  Pcc1 subunit (COG2892): AArcS_RS09825 (WP_238477240.1, 87 aa)
- Trm11, tRNA G10 N-methylase Trm11 (COG1041; EC 2.1.1.214): AArcS_RS00820 (WP_238478536.1, 356 aa)
- QueC, 7-cyano-7-deazaguanine synthase (queuosine biosynthesis) (COG0603; EC 6.3.4.20): AArcS_RS08050 (WP_238476885.1, 229 aa), AArcS_RS09885 (WP_238477251.1, 242 aa)
- QueD, 6-pyruvoyl-tetrahydropterin synthase (COG0720; EC 4.1.2.50): AArcS_RS00230 (WP_238478425.1, 125 aa), AArcS_RS08040 (WP_238476882.1, 153 aa)
- QueE, 7-carboxy-7-deazaguanine synthase NrdG/QueE (COG0602; EC:4.3.99.3): AArcS_RS08045 (WP_238476883.1, 258 aa)
- CCA1, tRNA nucleotidyltransferase (CCA-adding enzyme) (COG1746; EC 2.7.7.72): AArcS_RS01610 (WP_238478681.1, 453 aa)
- Cgi121, tRNA threonylcarbamoyladenosine modification (KEOPS) complex,  Cgi121 subunit (COG1617): AArcS_RS00705 (WP_238478514.1, 170 aa)
- Gcd14, tRNA A58 N-methylase Trm61 (COG2519; EC 2.1.1.220): AArcS_RS12170 (WP_238477688.1, 241 aa)
- Pus10, tRNA U54 and U55 pseudouridine synthase Pus10 (COG1258; EC 5.4.99.25): AArcS_RS13830 (WP_238478006.1, 433 aa)
- SEN2, tRNA splicing endonuclease subunit SEN34 (COG1676; EC 4.6.1.16): AArcS_RS00945 (WP_238478560.1, 349 aa)
- TadA, tRNA(Arg) A34 adenosine deaminase TadA (COG0590; EC 3.5.4.33): AArcS_RS03080 (WP_238478959.1, 154 aa)
- Tgt, Queuine/archaeosine tRNA-ribosyltransferase (COG0343; EC 2.4.2.29): AArcS_RS05790 (WP_238479535.1, 489 aa), AArcS_RS07935 (WP_238479946.1, 668 aa), AArcS_RS07945 (WP_238479948.1, 413 aa)
- TiaS, tRNA(Ile2) C34 agmatinyltransferase TiaS (COG1571; EC 6.3.4.22): AArcS_RS12635 (WP_238477779.1, 422 aa)
- TilS, tRNA(Ile)-lysidine synthase TilS/MesJ or tRNA-C32 2-thiocytidine synthase TtcA (COG0037; EC 6.3.4.19;EC 2.8.1.-): AArcS_RS11470 (WP_238477555.1, 336 aa)
- TmcA, tRNA(Met) C34 N-acetyltransferase TmcA (COG1444; EC 2.3.1.193): AArcS_RS05285 (WP_238479441.1, 757 aa)
- Trm4, tRNA-C34 or C48 C5-methylase Trm4/Trm9 (COG0144; EC:2.1.1.229;EC 2.1.1.-): AArcS_RS11125 (WP_238477489.1, 310 aa)
- Trm5, tRNA-G37 N-methylase Trm5 (COG2520; EC 2.1.1.228): AArcS_RS01830 (WP_238478721.1, 360 aa), AArcS_RS02555 (WP_238478860.1, 327 aa)
- Trm7, tRNA-C32/G34 (ribose-2'-O)-methylase Trm7 (COG0293; EC 2.1.1.205): AArcS_RS15325 (WP_238478289.1, 255 aa)
- TrmJ, tRNA-C32,U32 (ribose-2'-O)-methylase TrmJ or a related methyltransferase (COG0565; EC 2.1.1.200): AArcS_RS07040 (WP_238479775.1, 250 aa)
- CmoM, tRNA-U34 5-carboxymethoxyuridine methylase CmoM (COG2227; EC:2.1.1.-): AArcS_RS02330 (WP_238478816.1, 292 aa), AArcS_RS03670 (WP_238479067.1, 230 aa)
- TrmO, tRNA (Thr-GGU) A37 N6-methylase (COG1720; EC 2.1.1.-): AArcS_RS04265 (WP_238479183.1, 161 aa)
- TrmR, tRNA 5-hydroxyU34 O-methylase TrmR/YrrM (COG4122; EC 2.1.1.-): AArcS_RS06325 (WP_238479637.1, 222 aa)
- TrmY, tRNA pseudouridine-54 N-methylase (COG1901; EC 2.1.1.257): AArcS_RS13840 (WP_238478008.1, 196 aa)
- Trm1, tRNA-G26 N,N-dimethylase Trm1 (COG1867; EC 2.1.1.216): AArcS_RS15050 (WP_238478234.1, 370 aa)
- TruA, tRNA-U38,U39,U40 pseudouridine synthase TruA (COG0101; EC 5.4.99.12): AArcS_RS02025 (WP_238478757.1, 277 aa)
- TruB, tRNA-U55 pseudouridine synthase TruB (COG0130; EC 5.4.99.25): AArcS_RS05570 (WP_238479492.1, 300 aa)
- TruD, tRNA(Glu) U13 pseudouridine synthase TruD (COG0585; EC 5.4.99.27): AArcS_RS09795 (WP_238477235.1, 451 aa)
- Tyw1, Wyosine [tRNA(Phe)-imidazoG37] synthetase (COG0731; EC 4.1.3.44): AArcS_RS01180 (WP_238478600.1, 320 aa)
- , Predicted subunit of tRNA(5-methylaminomethyl-2-thiouridylate) methyltransferase (COG2117): AArcS_RS15145 (WP_238478253.1, 201 aa)
Not found in this genome: MiaA (COG0324), MiaE (COG4445), TsaB (COG1214), TsaE (COG0802), TcdA (COG1179), TrmB (COG0220), TrmD (COG0336), MnmA (COG0482), MnmC (COG4121), MnmE (COG0486), MnmG (COG0445), PcnB (COG0617), QueA (COG0809), QueFC (COG0780), QueG (COG1600), SelU (COG2603), SpoU (COG0566), Tan1 (COG1818), RluF (COG1187), Thg1 (COG4021), TmcAL (COG1323), Trl1 (COG5324), TrmA (COG2265), TrmFO (COG1206), Dcm (COG0270), CmoB (COG0500), TapT (COG1187), TrmK (COG2384), TrmL (COG0219), TrmN6 (COG4123), Trm10 (COG2419), Trm14 (COG0116), Tyw3 (COG1590)
